One subsystem of ecModel (Yeast-Species-GEMs, ec_Tetrapisispora_blattae_GEM), a genome-scale metabolic model of Henningerozyma blattae: 34 reactions and 15 genes.

reaction | equation | compartment | EC | gene rule | PMID
acetylglutamate kinase | ATP + N-acetyl-L-glutamate -> ADP + N-acetyl-L-gamma-glutamyl phosphate | mitochondrion | 1.2.1.38, 2.7.2.8 | ARG5,6 | -
N-acetyl-g-glutamyl-phosphate reductase | H+ + N-acetyl-L-gamma-glutamyl phosphate + NADPH -> 2-acetamido-5-oxopentanoate + NADP(+) + phosphate | mitochondrion | 1.2.1.38, 2.7.2.8 | ARG5,6 | -
acteylornithine transaminase | 2-acetamido-5-oxopentanoate + L-glutamate -> 2-oxoglutarate + N(2)-acetyl-L-ornithine | mitochondrion | 2.6.1.11 | ARG8 | -
L-alanine transaminase | 2-oxoglutarate + L-alanine -> L-glutamate + pyruvate | mitochondrion | 2.6.1.2 | ALT1 | -
L-alanine transaminase (reversible) | L-glutamate + pyruvate -> 2-oxoglutarate + L-alanine | mitochondrion | 2.6.1.2 | ALT1 | -
L-erythro-4-hydroxyglutamate:2-oxoglutarate aminotransferase (No1) | 2-oxoglutarate [mitochondrion] + erythro-4-hydroxy-L-glutamic acid [mitochondrion] + 8.6266e-07 prot_I2H8S6 [cytoplasm] -> 4-hydroxy-2-oxoglutarate [mitochondrion] + L-glutamate [mitochondrion] | several | - | AAT1 | -
aspartate transaminase (No1) | L-glutamate [mitochondrion] + oxaloacetate [mitochondrion] + 4.8393e-07 prot_I2H8S6 [cytoplasm] -> 2-oxoglutarate [mitochondrion] + L-aspartate [mitochondrion] | several | - | AAT1 | -
N-acteylglutamate synthase (arm) | acetyl-CoA + L-glutamate -> pmet_r_0761 | mitochondrion | - | ARG2 or ARG7 | -
N-acteylglutamate synthase (No1) | pmet_r_0761 [mitochondrion] + 1.1273e-06 prot_I2H126 [cytoplasm] -> CoA [mitochondrion] + H+ [mitochondrion] + N-acetyl-L-glutamate [mitochondrion] | several | - | ARG2 | -
N-acteylglutamate synthase (reversible) (arm) | CoA + H+ + N-acetyl-L-glutamate -> pmet_r_0761_REV | mitochondrion | - | ARG2 or ARG7 | -
N-acteylglutamate synthase (reversible) (No1) | 1.1273e-06 prot_I2H126 [cytoplasm] + pmet_r_0761_REV [mitochondrion] -> acetyl-CoA [mitochondrion] + L-glutamate [mitochondrion] | several | - | ARG2 | -
ornithine transacetylase (No1) | L-glutamate [mitochondrion] + N(2)-acetyl-L-ornithine [mitochondrion] + 1.1273e-06 prot_I2H0J2 [cytoplasm] -> N-acetyl-L-glutamate [mitochondrion] + ornithine [mitochondrion] | several | - | ARG7 | -
N-acteylglutamate synthase (reversible) (No2) | 1.1273e-06 prot_I2H0J2 [cytoplasm] + pmet_r_0761_REV [mitochondrion] -> acetyl-CoA [mitochondrion] + L-glutamate [mitochondrion] | several | - | ARG7 | -
N-acteylglutamate synthase (No2) | pmet_r_0761 [mitochondrion] + 1.1273e-06 prot_I2H0J2 [cytoplasm] -> CoA [mitochondrion] + H+ [mitochondrion] + N-acetyl-L-glutamate [mitochondrion] | several | - | ARG7 | -
argininosuccinate lyase | (N(omega)-L-arginino)succinic acid -> fumarate + L-arginine | cytoplasm | 4.3.2.1 | ARG4 | -
argininosuccinate lyase (reversible) | fumarate + L-arginine -> (N(omega)-L-arginino)succinic acid | cytoplasm | 4.3.2.1 | ARG4 | -
argininosuccinate synthase (reversible) | (N(omega)-L-arginino)succinic acid + AMP + diphosphate + H+ -> ATP + L-aspartate + L-citrulline | cytoplasm | 6.3.4.5 | ARG1 | -
argininosuccinate synthase | ATP + L-aspartate + L-citrulline -> (N(omega)-L-arginino)succinic acid + AMP + diphosphate + H+ | cytoplasm | 6.3.4.5 | ARG1 | -
aspartate transaminase (arm) | 2-oxoglutarate + L-aspartate -> pmet_r_0216 | cytoplasm | - | AAT2 or AAT1 | -
aspartate transaminase (No1) | pmet_r_0216 + 8.6266e-07 prot_I2H048 -> L-glutamate + oxaloacetate | cytoplasm | - | AAT2 | -
glutamate dehydrogenase (NAD) (No1) | H2O + L-glutamate + NAD + 1.1574e-05 prot_I2GXR7 -> 2-oxoglutarate + ammonium + H+ + NADH | cytoplasm | - | GDH2 | -
glutamate dehydrogenase (NADP) | 2-oxoglutarate + ammonium + H+ + NADPH -> H2O + L-glutamate + NADP(+) | cytoplasm | 1.4.1.4 | GDH3 or GDH1 | -
glutamine synthetase (No1) | ammonium + ATP + L-glutamate + 3.9124e-05 prot_I2H8P2 -> ADP + H+ + L-glutamine + phosphate | cytoplasm | - | GLN1 | -
aspartate transaminase (reversible) (arm) | L-glutamate + oxaloacetate -> pmet_r_0216_REV | cytoplasm | - | AAT2 or AAT1 | -
aspartate transaminase (reversible) (No1) | 4.8393e-07 prot_I2H048 + pmet_r_0216_REV -> 2-oxoglutarate + L-aspartate | cytoplasm | - | AAT2 | -
L-erythro-4-hydroxyglutamate:2-oxoglutarate aminotransferase (No1) | 2-oxoglutarate + erythro-4-hydroxy-L-glutamic acid + 8.6266e-07 prot_I2H048 -> 4-hydroxy-2-oxoglutarate + L-glutamate | cytoplasm | - | AAT2 | -
aspartate transaminase (reversible) (No2) | 4.8393e-07 prot_I2H8S6 + pmet_r_0216_REV -> 2-oxoglutarate + L-aspartate | cytoplasm | - | AAT1 | -
aspartate transaminase (No2) | pmet_r_0216 + 8.6266e-07 prot_I2H8S6 -> L-glutamate + oxaloacetate | cytoplasm | - | AAT1 | -
arginase (No1) | H2O + L-arginine + 5.1728e-07 prot_I2GYR4 -> ornithine + urea | cytoplasm | - | CAR1 | -
ornithine carbamoyltransferase | carbamoyl phosphate + ornithine -> H+ + L-citrulline + phosphate | cytoplasm | 2.1.3.3 | ARG3 | -
aspartate transaminase (No1) | 2-oxoglutarate [peroxisome] + L-aspartate [peroxisome] + 8.6266e-07 prot_I2H048 [cytoplasm] -> L-glutamate [peroxisome] + oxaloacetate [peroxisome] | several | - | AAT2 | -
tyrosine transaminase (No1) | 3-(4-hydroxyphenyl)pyruvate [peroxisome] + L-glutamate [peroxisome] + 1.9841e-05 prot_I2H048 [cytoplasm] -> 2-oxoglutarate [peroxisome] + L-tyrosine [peroxisome] | several | - | AAT2 | -
L-erythro-4-hydroxyglutamate:2-oxoglutarate aminotransferase (No1) | 2-oxoglutarate [peroxisome] + erythro-4-hydroxy-L-glutamic acid [peroxisome] + 8.6266e-07 prot_I2H048 [cytoplasm] -> 4-hydroxy-2-oxoglutarate [peroxisome] + L-glutamate [peroxisome] | several | - | AAT2 | -
aspartate transaminase (reversible) (No1) | L-glutamate [peroxisome] + oxaloacetate [peroxisome] + 4.8393e-07 prot_I2H048 [cytoplasm] -> 2-oxoglutarate [peroxisome] + L-aspartate [peroxisome] | several | - | AAT2 | -

Subsystem: Arginine biosynthesis